Reactions with no subsystem in unclassified Lachnoclostridium (metagenomic species pangenome msp_0750) (part 1 of 2)
Subsystem of Gut microbiome atlas model msp_0750, a genome-scale metabolic model of unclassified Lachnoclostridium (metagenomic species pangenome msp_0750). It holds 406 reactions.

1. CoA:NAD+ oxidoreductase (rxn00067), EC 1.8.1.14
   NADH + H+ + CoA-disulfide → NAD + 2 CoA  (cytosol)

2. Triphosphate phosphohydrolase (rxn00106), EC 3.6.1.25, 3.6.1.1
   Phosphate + PPi → H2O + Triphosphate  (cytosol)

3. ATP:polyphosphate phosphotransferase (rxn00104), EC 2.7.4.1
   ADP + H+ + Triphosphate → ATP + PPi  (cytosol)

4. adenylate kinase (Inorganic triphosphate) (rxn10052), EC 2.7.4.3
   AMP + H+ + Triphosphate ⇌ ADP + PPi  (cytosol)

5. Adenosine 3',5'-bisphosphate 3'(2')-phosphohydrolase (rxn00137), EC 3.1.3.7
   H2O + Adenosine 3-5-bisphosphate → Phosphate + AMP + H+  (cytosol)

6. S-Adenosyl-L-homocysteine aminohydrolase (rxn00142), EC 3.5.4.28
   NH3 + S-Inosyl-L-homocysteine → H2O + S-Adenosyl-homocysteine + H+  (cytosol)

7. S-Adenosyl-L-methionine:uroporphyrin-III C-methyltransferase (rxn02776), EC 2.1.1.107
   2 S-Adenosyl-L-methionine + 2 H+ + Uroporphyrin III ⇌ 2 S-Adenosyl-homocysteine + Sirohydrochlorin  (cytosol)

8. S-adenosyl-L-methionine:cobalt-factor-II C20-methyltransferase (rxn04046), EC 2.1.1.151
   S-Adenosyl-L-methionine + Cobalt-precorrin 2 ⇌ S-Adenosyl-homocysteine + H+ + Cobalt-precorrin 3  (cytosol)

9. precorrin-6Y C5,15-methyltransferase (decarboxylating) (rxn04051), EC 2.1.1.132
   2 S-Adenosyl-L-methionine + Cobalt-precorrin 6B ⇌ CO2 + 2 S-Adenosyl-homocysteine + H+ + Cobalt-precorrin 8  (cytosol)

10. uroporphyrinogen methyltransferase (rxn09557), EC 2.1.1.107
   2 S-Adenosyl-L-methionine + UroporphyrinogenIII ⇌ 2 S-Adenosyl-homocysteine + 4 H+ + Sirohydrochlorin  (cytosol)

11. sirohydrochlorin ferrochelatase (rxn12221)
   Fe2+ + Sirohydrochlorin ⇌ 2 H+ + Siroheme  (cytosol)

12. Biomass_Bacteria
   54.613 H2O + 59.98 ATP + 0.001787 NAD + 4.5e-05 NADH + 0.000335 NADPH + 0.000112 NADP + 0.000168 CoA + 0.01128 NH3 + 0.000223 FAD + 0.000223 Pyridoxal phosphate + 0.000223 S-Adenosyl-L-methionine + 0.000279 Acetyl-CoA + 0.2557 L-Glutamate + 0.000223 Heme + 0.003008 Mn2+ + 0.5953 Glycine + 0.003008 Zn2+ + 0.4991 L-Alanine + 0.2091 GTP + 0.3334 L-Lysine + 0.2342 L-Aspartate + 0.000223 GSH + 0.00376 Sulfate + 0.2874 L-Arginine + 0.1298 CTP + 0.2557 L-Glutamine + 0.2097 L-Serine + 0.000223 TPP + 0.003008 Cu2+ + 0.1493 L-Methionine + 0.1401 UTP + 0.004512 Ca2+ + 0.05523 L-Tryptophan + 0.18 L-Phenylalanine + 0.134 L-Tyrosine + 3.1e-05 Malonyl-CoA + 9.8e-05 Succinyl-CoA + 0.08899 L-Cysteine + 0.000223 Tetrahydrofolate + 0.004512 Cl- + 0.4378 L-Leucine + 0.02481 dATP + 0.03327 Putrescine + 0.0921 L-Histidine + 0.000223 5-10-Methylenetetrahydrofolate + 0.2148 L-Proline + 0.2342 L-Asparagine + 0.003008 Co2+ + 0.4119 L-Valine + 0.2465 L-Threonine + 0.000223 10-Formyltetrahydrofolate + 0.000223 Chorismate + 0.000223 Riboflavin + 0.02561 dGTP + 0.007519 Mg + 0.006744 Spermidine + 0.2823 L-Isoleucine + 0.000223 5-Methyltetrahydrofolate + 0.02561 dCTP + 0.02481 TTP + 0.000223 Siroheme + 5.5e-05 Bactoprenyl diphosphate + 0.006767 Fe2+ + 0.006767 fe3 + 0.001345 two linked disacharide tripeptide murein units (uncrosslinked, middle of chain) + 0.000605 two disacharide linked murein units, tripeptide crosslinked tetrapeptide (A2pm->D-ala) (middle of chain) + 0.005381 two linked disacharide tetrapeptide murein units (uncrosslinked, middle of chain) + 0.005448 two disacharide linked murein units, tetrapeptide corsslinked tetrapeptide (A2pm->D-ala) (middle of chain) + 0.000673 three disacharide linked murein units (tetrapeptide crosslinked tetrapeptide (A2pm->D-ala) & tetrapeptide corsslinked tetrapeptide (A2pm->D-ala)) (middle of chain) → 59.81 ADP + 58.8062 Phosphate + 0.7498 PPi + 59.81 H+ + Biomass  (cytosol)

13. 2,3-Diaminopropionate ammonia-lyase (rxn00144), EC 4.3.1.15
   H2O + H+ + 2,3-Diaminopropionate → 2 NH3 + Pyruvate  (cytosol)

14. Cystathionine L-homocysteine-lyase (deaminating) (rxn00950), EC 4.4.1.8
   H2O + Cystathionine ⇌ NH3 + Pyruvate + Homocysteine  (cytosol)

15. 2-Acetolactate pyruvate-lyase (carboxylating) (rxn02185), EC 2.2.1.6
   TPP + ALCTT ⇌ Pyruvate + 2-Hydroxyethyl-ThPP  (cytosol)

16. (2S)-2-{[1-(R)-carboxyethyl]amino}pentanoate dehydrogenase (NAD+, (rxn02650), EC 1.5.1.28
   NADH + Pyruvate + H+ + L-Norvaline → H2O + NAD + (2S)-2-{[1-(R)-Carboxyethyl]amino}pentanoate  (cytosol)

17. rxn05938, EC 1.2.7.1
   CoA + Pyruvate + Oxidizedferredoxin → CO2 + Acetyl-CoA + H+ + Reducedferredoxin  (cytosol)

18. Acetyl-CoA:maltose O-acetyltransferase (rxn01133), EC 2.3.1.79
   Acetyl-CoA + Maltose → CoA + Acetyl-maltose  (cytosol)

19. Acetyl-CoA:kanamycin-B N6'-acetyltransferase (rxn01379), EC 2.3.1.82
   Acetyl-CoA + Bekanamycin → CoA + H+ + N6'-Acetylkanamycin-B  (cytosol)

20. Acetyl-CoA:carbon-dioxide ligase (ADP-forming) (rxn06673), EC 6.4.1.2
   Acetyl-CoA + Carboxybiotin-carboxyl-carrier protein → Malonyl-CoA + Holo-[carboxylase]  (cytosol)

21. biotin-carboxyl-carrier-protein:carbon-dioxide ligase (ADP-forming) (rxn06672), EC 6.3.4.14
   ATP + H2CO3 + Holo-[carboxylase] ⇌ ADP + Phosphate + H+ + Carboxybiotin-carboxyl-carrier protein  (cytosol)

22. D-glucose O-acetyltransferase (rxn08607), EC 2.3.1.79
   Acetyl-CoA + D-Glucose → CoA + 6-Acetyl-D-glucose  (cytosol)

23. acetyl-CoA:phosphinothricin N-acetyltransferase (rxn14279), EC 2.3.1.183
   Acetyl-CoA + Phosphinothricin ⇌ CoA + N-Acetylphinothricin  (cytosol)

24. L-Glutamate:ferredoxin oxidoreductase (transaminating) (rxn05760), EC 1.4.7.1
   2 L-Glutamate + Oxidizedferredoxin ⇌ 2-Oxoglutarate + L-Glutamine + 2 H+ + Reducedferredoxin  (cytosol)

25. 4-Hydroxy-L-glutamate:2-oxoglutarate aminotransferase (rxn02339), EC 2.6.1.23, 2.6.1.1
   2-Oxoglutarate + 4-Hydroxy-L-glutamate ⇌ L-Glutamate + 4-Hydroxy-2-oxoglutarate  (cytosol)

26. 10-Formyltetrahydrofolate:L-glutamate ligase (ADP-forming) (rxn01210), EC 6.3.2.12, 6.3.2.17
   ATP + L-Glutamate + 10-Formyltetrahydrofolate → ADP + Phosphate + H+ + 10-Formyl-THF-L-glutamate  (cytosol)

27. 10-Formyltetrahydrofolyl L-glutamate:L-glutamate gamma-ligase (rxn06882), EC 6.3.2.17
   ATP + L-Glutamate + 10-Formyl-THF-L-glutamate → ADP + Phosphate + H+ + 10-Formyl-THF-polyglutamate  (cytosol)

28. Aromatic-amino-acid:2-oxoglutarate aminotransferase (rxn02236), EC 2.6.1.57
   L-Glutamate + Aromatic oxo acid → 2-Oxoglutarate + 3 H+ + Aromatic amino acid  (cytosol)

29. 2-oxoglutarate synthase (rev) (rxn05939), EC 1.2.7.3
   CO2 + H+ + Succinyl-CoA + Reducedferredoxin ⇌ CoA + 2-Oxoglutarate + Oxidizedferredoxin  (cytosol)

30. rxn11732, EC 1.1.1.95
   NADH + 2-Oxoglutarate + H+ → NAD + 2-Hydroxyglutarate  (cytosol)

31. D-Lysine:2-oxoglutarate aminotransferase (rxn11943), EC 2.6.1.21
   2-Oxoglutarate + D-Lysine ⇌ L-Glutamate + 2-Oxo-6-aminocaproate  (cytosol)

32. Reduced ferredoxin:H+ oxidoreductase (rxn05759), EC 1.12.7.2
   2 Oxidizedferredoxin + H2 → 2 H+ + 2 Reducedferredoxin  (cytosol)

33. Ferredoxin:NADP+ oxidoreductase (rxn05937), EC 1.18.1.2
   NADP + H+ + Reducedferredoxin ⇌ NADPH + Oxidizedferredoxin  (cytosol)

34. 2-oxobutanoate:ferredoxin 2-oxidoreductase (CoA-propionylating) (rxn05940), EC 1.2.7.1, 1.2.7.2
   CoA + 2-Oxobutyrate + Oxidizedferredoxin ⇌ CO2 + H+ + Propionyl-CoA + Reducedferredoxin  (cytosol)

35. Ferredoxin:NAD oxidoreductase (rxn06990), EC 1.18.1.3
   NADH + Oxidizedferredoxin → NAD + H+ + Reducedferredoxin  (cytosol)

36. Phosphoenolpyruvate:protein-L-histidine N-pros-phosphotransferase (rxn06200), EC 2.7.3.9
   Pyruvate + H+ + Protein N-pros-phosphohistidine → Phosphoenolpyruvate + Protein histidine  (cytosol)

37. CTP:pyruvate O2-phosphotransferase (rxn00411), EC 2.7.1.40
   Phosphoenolpyruvate + CDP → Pyruvate + CTP  (cytosol)

38. PDH2 (rxn10951), EC 1.2.7.1
   CoA + Pyruvate + FMN + H+ → CO2 + Acetyl-CoA + FMNH2  (cytosol)

39. TMDSf (rxn11007), EC 2.1.1.45
   5-10-Methylenetetrahydrofolate + dUMP + FMNH2 ⇌ FMN + Tetrahydrofolate + dTMP  (cytosol)

40. 5,6,7,8-Tetrahydrofolate:NAD+ oxidoreductase (rxn00685), EC 1.5.1.3
   NAD + Tetrahydrofolate → NADH + 3 H+ + Folate  (cytosol)

41. 5,6,7,8-Tetrahydrofolate:NADP+ oxidoreductase (rxn00687), EC 1.5.1.3
   NADP + Tetrahydrofolate → NADPH + 3 H+ + Folate  (cytosol)

42. glycine-cleavage system (lipoamide) irreversible, mitochondrial (rxn09498), EC 2.1.2.10
   Tetrahydrofolate + S-aminomethyldihydrolipoamide ⇌ NH3 + 5-10-Methylenetetrahydrofolate + Dihydrolipoamide  (cytosol)

43. 5-Methyltetrahyfrofolate:(acceptor) oxidoreductase (rxn00909), EC 1.5.1.20, 1.7.99.5
   5-10-Methylenetetrahydrofolate + FADH2 ⇌ FAD + 5-Methyltetrahydrofolate  (cytosol)

44. Dihydrolipoamide:NAD+ oxidoreductase (rxn01241), EC 1.8.1.4
   NAD + Dihydrolipoamide ⇌ NADH + H+ + Lipoamide  (cytosol)

45. glycine-cleavage complex (lipoamide), mitochondrial (rxn09499), EC 1.4.4.2
   Glycine + H+ + Lipoamide ⇌ CO2 + S-aminomethyldihydrolipoamide  (cytosol)

46. 4-oxalcitromalate aldolase (rxn12707), EC 4.1.3.17
   4-oxalcitromalate ⇌ Pyruvate + Oxaloacetate  (cytosol)

47. rxn90004, EC 2.7.1.40
   Pyruvate + dCTP ⇌ Phosphoenolpyruvate + dCDP  (cytosol)

48. UTP:pyruvate O2-phosphotransferase (rxn00460), EC 2.7.1.40
   UDP + Phosphoenolpyruvate → Pyruvate + UTP  (cytosol)

49. rxn90005, EC 2.7.1.40
   Pyruvate + TTP ⇌ Phosphoenolpyruvate + dTDP  (cytosol)

50. ITP:pyruvate O2-phosphotransferase (rxn00517), EC 2.7.1.40
   Phosphoenolpyruvate + IDP → Pyruvate + ITP  (cytosol)

51. ITP:D-fructose-6-phosphate 1-phosphotransferase (rxn00557), EC 2.7.1.11
   ITP + D-fructose-6-phosphate → IDP + D-fructose-1,6-bisphosphate  (cytosol)

52. adentylate kinase (ITP) (rxn08067), EC 2.7.4.3
   AMP + ITP ⇌ ADP + IDP  (cytosol)

53. ITP:Sedoheptulose 7-phosphate 1-phosphotransferase (rxn01348), EC 2.7.1.11
   ITP + Sedoheptulose7-phosphate → IDP + Sedoheptulose 1,7-bisphosphate  (cytosol)

54. UTP:D-fructose-6-phosphate 1-phosphotransferase (rxn00556), EC 2.7.1.11
   UTP + D-fructose-6-phosphate → UDP + D-fructose-1,6-bisphosphate  (cytosol)

55. UTP:Sedoheptulose 7-phosphate 1-phosphotransferase (rxn01347), EC 2.7.1.11
   UTP + Sedoheptulose7-phosphate → UDP + Sedoheptulose 1,7-bisphosphate  (cytosol)

56. UDP-N-acetylglucosamine diphosphorylase (rxn09486), EC 2.7.7.23
   UTP + N-Acetyl-D-glucosamine1-phosphate ⇌ PPi + UDP-N-acetyl-D-galactosamine  (cytosol)

57. UDP-N-acetyl-D-galactosamine pyrophosphohydrolase (periplasm) (rxn09340), EC 3.6.1.45
   H2O + UDP-N-acetyl-D-galactosamine → UMP + N-Acetyl-D-galactosamine 1-phosphate  (cytosol)

58. UDPMurAc(oyl-L-Ala-D-gamma-Glu-L-Lys-D-Ala-D-Ala):undecaprenyl- (rxn03902), EC 2.7.8.13
   Undecaprenylphosphate + UDP-N-acetylmuramoyl-L-alanyl-D-glutamyl-L-lysyl-D-alanyl-D-alanine ⇌ UMP + N-acetylmuramoyl-L-alanyl-D-glutamyl-L-lysyl-D-alanyl-D-alanine-diphosphoundecaprenol  (cytosol)

59. UDP-N-acetylglucosamine-N-acetylmuramyl-(pentapeptide)pyrophosphoryl-undecaprenol N-acetylglucosamine transferase (rxn03405), EC 2.4.1.227
   UDP-N-acetylglucosamine + N-acetylmuramoyl-L-alanyl-D-glutamyl-L-lysyl-D-alanyl-D-alanine-diphosphoundecaprenol ⇌ UDP + Undecaprenyl-diphospho-N-acetylmuramoyl-(N-acetylglucosamine)-L-alanyl-D-glutamyl-L-lysyl-D-alanyl-D-alanine  (cytosol)

60. Undecaprenyl-diphospho-N-acetylmuramoyl-(N-acetylglucosamine)- (rxn03406), EC 6.3.1.2
   ATP + NH3 + Undecaprenyl-diphospho-N-acetylmuramoyl-(N-acetylglucosamine)-L-alanyl-D-glutamyl-L-lysyl-D-alanyl-D-alanine → ADP + Phosphate + H+ + Undecaprenyl-diphospho-N-acetylmuramoyl-(N-acetylglucosamine)-L-alanyl-D-glutaminyl-L-lysyl-D-alanyl-D-alanine  (cytosol)

61. N-acetyl-D-galactosamine 1-phosphatase (periplasm) (rxn08035), EC 3.1.3.10
   H2O + N-Acetyl-D-galactosamine 1-phosphate → Phosphate + H+ + N-Acetyl-D-chondrosamine  (cytosol)

62. L-aspartate:NAD+ oxidoreductase (deaminating) (rxn04952), EC 1.4.1.21
   NADH + NH3 + Oxaloacetate + H+ → H2O + NAD + L-Aspartate  (cytosol)

63. L-aspartate:NADP+ oxidoreductase (deaminating) (rxn04953), EC 1.4.1.21
   NADPH + NH3 + Oxaloacetate + H+ → H2O + NADP + L-Aspartate  (cytosol)

64. CTP:D-fructose-6-phosphate 1-phosphotransferase (rxn00554), EC 2.7.1.11
   CTP + D-fructose-6-phosphate → CDP + D-fructose-1,6-bisphosphate  (cytosol)

65. CTP:Sedoheptulose 7-phosphate 1-phosphotransferase (rxn01346), EC 2.7.1.11
   CTP + Sedoheptulose7-phosphate → CDP + Sedoheptulose 1,7-bisphosphate  (cytosol)

66. CDP-diacylglycerol synthetase (n-C12:0) (rxn08306), EC 2.7.7.41
   CTP + 1,2-didodecanoyl-sn-glycerol 3-phosphate ⇌ PPi + CDP-1,2-didodecanoylglycerol  (cytosol)

67. Phosphatidylglycerol synthase (n-C12:0) (rxn09108), EC 2.7.8.5
   Glycerol-3-phosphate + CDP-1,2-didodecanoylglycerol ⇌ CMP + Phosphatidylglycerophosphate didodecanoyl  (cytosol)

68. CDP-diacylglycerol synthetase (n-C14:0) (rxn08307), EC 2.7.7.41
   CTP + 1,2-ditetradecanoyl-sn-glycerol 3-phosphate ⇌ PPi + CDP-1,2-ditetradecanoylglycerol  (cytosol)

69. Phosphatidylglycerol synthase (n-C14:0) (rxn09109), EC 2.7.8.5
   Glycerol-3-phosphate + CDP-1,2-ditetradecanoylglycerol ⇌ CMP + Phosphatidylglycerophosphate ditetradecanoyl  (cytosol)

70. CDP-diacylglycerol synthetase (n-C14:1) (rxn08308), EC 2.7.7.41
   CTP + 1,2-ditetradec-7-enoyl-sn-glycerol 3-phosphate ⇌ PPi + CDP-1,2-ditetradec-7-enoylglycerol  (cytosol)

71. Phosphatidylglycerol synthase (n-C14:1) (rxn09110), EC 2.7.8.5
   Glycerol-3-phosphate + CDP-1,2-ditetradec-7-enoylglycerol ⇌ CMP + Phosphatidylglycerophosphate ditetradec-7-enoyl  (cytosol)

72. CDP-diacylglycerol synthetase (n-C16:0) (rxn08309), EC 2.7.7.41
   CTP + 1,2-dihexadecanoyl-sn-glycerol 3-phosphate ⇌ PPi + CDP-1,2-dihexadecanoylglycerol  (cytosol)

73. Phosphatidylglycerol synthase (n-C16:0) (rxn09111), EC 2.7.8.5
   Glycerol-3-phosphate + CDP-1,2-dihexadecanoylglycerol → CMP + Phosphatidylglycerophosphate dihexadecanoyl  (cytosol)

74. CDP-diacylglycerol synthetase (n-C16:1) (rxn08310), EC 2.7.7.41
   CTP + 1,2-dihexadec-9-enoyl-sn-glycerol 3-phosphate ⇌ PPi + CDP-1,2-dihexadec-9-enoylglycerol  (cytosol)

75. Phosphatidylglycerol synthase (n-C16:1) (rxn09112), EC 2.7.8.5
   Glycerol-3-phosphate + CDP-1,2-dihexadec-9-enoylglycerol ⇌ CMP + Phosphatidylglycerophosphate dihexadec-9-enoyl  (cytosol)

76. CDP-diacylglycerol synthetase (n-C18:0) (rxn08311), EC 2.7.7.41
   CTP + 1,2-dioctadecanoyl-sn-glycerol 3-phosphate ⇌ PPi + CDP-1,2-dioctadecanoylglycerol  (cytosol)

77. Phosphatidylglycerol synthase (n-C18:0) (rxn09113), EC 2.7.8.5
   Glycerol-3-phosphate + CDP-1,2-dioctadecanoylglycerol ⇌ CMP + Phosphatidylglycerophosphate dioctadecanoyl  (cytosol)

78. CDP-diacylglycerol synthetase (n-C18:1) (rxn08312), EC 2.7.7.41
   CTP + 1,2-dioctadec-11-enoyl-sn-glycerol 3-phosphate ⇌ PPi + CDP-1,2-dioctadec-11-enoylglycerol  (cytosol)

79. Phosphatidylglycerol synthase (n-C18:1) (rxn09114), EC 2.7.8.5
   Glycerol-3-phosphate + CDP-1,2-dioctadec-11-enoylglycerol ⇌ CMP + Phosphatidylglycerophosphate dioctadec-11-enoyl  (cytosol)

80. ribonucleoside-triphosphate reductase (CTP) (flavodoxin) (rxn09237)
   CTP + flavodoxin (reduced) ⇌ H2O + dCTP + flavodoxin (oxidized)  (cytosol)

81. flavodoxin reductase (NADPH) (rxn08519), EC 1.18.1.2
   NADPH + H+ + flavodoxin (oxidized) ⇌ NADP + flavodoxin (reduced)  (cytosol)

82. ribonucleoside-triphosphate reductase (ATP) (flavodoxin) (rxn09235)
   ATP + flavodoxin (reduced) ⇌ H2O + dATP + flavodoxin (oxidized)  (cytosol)

83. rxn90003, EC 2.7.2.3
   H+ + dATP + 3-Phosphoglycerate ⇌ dADP + 1,3-Bisphospho-D-glycerate  (cytosol)

84. rxn90002, EC 2.7.2.3
   H+ + 3-Phosphoglycerate + dGTP ⇌ 1,3-Bisphospho-D-glycerate + dGDP  (cytosol)

85. mevalonate kinase (ctp) (rxn09616), EC 2.7.1.36
   CTP + Mevalonic acid → CDP + 5-phosphomevalonate  (cytosol)

86. phosphopantothenate-cysteine ligase (rxn10003), EC 6.3.2.5
   CTP + L-Cysteine + 4-phosphopantothenate → Phosphate + H+ + CDP + (R)-4'-Phosphopantothenoyl-L-cysteine  (cytosol)

87. isoheptadecanoyl-phosphatidate cytidylyltransferase (rxn10220), EC 2.7.7.41
   CTP + 1,2-diisoheptadecanoyl-sn-glycerol 3-phosphate ⇌ PPi + CDP-1,2-diisoheptadecanoylglycerol  (cytosol)

88. isoheptadecanoyl-CDPdiacylglycerol:sn-glycerol-3-phosphate 3-phosphatidyltransferase (rxn10259), EC 2.7.8.5
   Glycerol-3-phosphate + CDP-1,2-diisoheptadecanoylglycerol → CMP + Diisoheptadecanoylphosphatidylglycerophosphate  (cytosol)

89. anteisoheptadecanoyl-phosphatidate cytidylyltransferase (rxn10221), EC 2.7.7.41
   CTP + 1,2-dianteisoheptadecanoyl-sn-glycerol 3-phosphate ⇌ PPi + CDP-1,2-dianteisoheptadecanoylglycerol  (cytosol)

90. anteisoheptadecanoyl-CDPdiacylglycerol:sn-glycerol-3-phosphate 3-phosphatidyltransferase (rxn10260), EC 2.7.8.5
   Glycerol-3-phosphate + CDP-1,2-dianteisoheptadecanoylglycerol → CMP + Dianteisoheptadecanoylphosphatidylglycerophosphate  (cytosol)

91. isotetradecanoyl-phosphatidate cytidylyltransferase (rxn10222), EC 2.7.7.41
   CTP + 1,2-diisotetradecanoyl-sn-glycerol 3-phosphate ⇌ PPi + CDP-1,2-diisotetradecanoylglycerol  (cytosol)

92. isotetradecanoyl-CDPdiacylglycerol:sn-glycerol-3-phosphate 3-phosphatidyltransferase (rxn10261), EC 2.7.8.5
   Glycerol-3-phosphate + CDP-1,2-diisotetradecanoylglycerol → CMP + Diisotetradecanoylphosphatidylglycerophosphate  (cytosol)

93. isopentadecanoyl-phosphatidate cytidylyltransferase (rxn10223), EC 2.7.7.41
   CTP + 1,2-diisopentadecanoyl-sn-glycerol 3-phosphate ⇌ PPi + CDP-1,2-diisopentadecanoylglycerol  (cytosol)

94. isopentadecanoyl-CDPdiacylglycerol:sn-glycerol-3-phosphate 3-phosphatidyltransferase (rxn10262), EC 2.7.8.5
   Glycerol-3-phosphate + CDP-1,2-diisopentadecanoylglycerol → CMP + Diisopentadecanoylphosphatidylglycerophosphate  (cytosol)

95. anteisopentadecanoyl-phosphatidate cytidylyltransferase (rxn10224), EC 2.7.7.41
   CTP + 1,2-dianteisopentadecanoyl-sn-glycerol 3-phosphate ⇌ PPi + CDP-1,2-dianteisopentadecanoylglycerol  (cytosol)

96. anteisopentadecanoyl-CDPdiacylglycerol:sn-glycerol-3-phosphate 3-phosphatidyltransferase (rxn10263), EC 2.7.8.5
   Glycerol-3-phosphate + CDP-1,2-dianteisopentadecanoylglycerol → CMP + Dianteisopentadecanoylphosphatidylglycerophosphate  (cytosol)

97. isohexadecanoyl-phosphatidate cytidylyltransferase (rxn10225), EC 2.7.7.41
   CTP + 1,2-diisohexadecanoyl-sn-glycerol 3-phosphate ⇌ PPi + CDP-1,2-diisohexadecanoylglycerol  (cytosol)

98. isohexadecanoyl-CDPdiacylglycerol:sn-glycerol-3-phosphate 3-phosphatidyltransferase (rxn10264), EC 2.7.8.5
   Glycerol-3-phosphate + CDP-1,2-diisohexadecanoylglycerol → CMP + Diisohexadecanoylphosphatidylglycerophosphate  (cytosol)

99. (S)-2-Aceto-2-hydroxybutanoate pyruvate-lyase (carboxylating) (rxn03194), EC 2.2.1.6
   2-Oxobutyrate + 2-Hydroxyethyl-ThPP → TPP + 2-Aceto-2-hydroxybutanoate  (cytosol)

100. D-xylulose-5-phosphate:thiamin diphosphate (rxn04676), EC 2.2.1.1, 2.2.1.3
   TPP + D-Xylulose5-phosphate ⇌ Glyceraldehyde3-phosphate + 2-(1,2-Dihydroxyethyl)-TPP  (cytosol)

101. D-Sedoheptulose-7-phosphate:thiamin diphosphate (rxn04678), EC 2.2.1.1
   TPP + Sedoheptulose7-phosphate ⇌ ribose-5-phosphate + 2-(1,2-Dihydroxyethyl)-TPP  (cytosol)

102. ATP:D-fructose 6-phosphotransferase (rxn00547), EC 2.7.1.1, 2.7.1.4
   ATP + D-Fructose → ADP + D-fructose-6-phosphate  (cytosol)

103. Pyrophosphate:D-fructose-6-phosphate 1-phosphotransferase (rxn00551), EC 2.7.1.90
   PPi + D-fructose-6-phosphate → Phosphate + H+ + D-fructose-1,6-bisphosphate  (cytosol)

104. D-Glucose-6-phosphate ketol-isomerase (rxn00558), EC 5.3.1.9
   D-glucose-6-phosphate ⇌ D-fructose-6-phosphate  (cytosol)

105. D-Mannose-6-phosphate ketol-isomerase (rxn00559), EC 5.3.1.8
   D-mannose-6-phosphate ⇌ D-fructose-6-phosphate  (cytosol)

106. trans-1,2-dihydrobenzene-1,2-diol:NADP+ oxidoreductase (rxn00585), EC 1.3.1.20
   NADP + trans-1,2-Dihydrobenzene-1,2-diol → NADPH + H+ + Catechol  (cytosol)

107. Glycerophosphodiester glycerophosphohydrolase (rxn00622), EC 3.1.4.46
   H2O + Glycerophosphodiester → Alcohol + Glycerol-3-phosphate  (cytosol)

108. thiol-containing-reductant:hydroperoxide oxidoreductase (rxn12013), EC 1.11.1.15
   H2O + Alcohol + R-S-S-R → 2 RSH + ROOH  (cytosol)

109. thiol-containing-reductant:hydroperoxide oxidoreductase (rxn07199), EC 1.11.1.15
   2 RSH + ROOH ⇌ H2O + ROH + R-S-S-R  (cytosol)

110. G3POA_BS (rxn05269), EC 2.3.1.15
   Glycerol-3-phosphate + 0.1 Palmitoyl-CoA + 0.03 strcoa + 0.03 Myristoyl-CoA + 0.07 fa11coa + 0.17 fa12coa + 0.01 fa1coa + 0.2 fa3coa + 0.34 fa4coa + 0.05 fa6coa ⇌ CoA + 0.01 1ag3p_BS  (cytosol)

111. glycerol-3-phosphate O-acyltransferase (rxn10410), EC 2.3.1.15
   Glycerol-3-phosphate + 0.1 Palmitoyl-CoA + 0.03 strcoa + 0.03 Myristoyl-CoA + 0.07 Iso-C17:0 CoA + 0.17 Anteiso-C17:0 CoA + 0.01 Iso-C14:0 CoA + 0.2 Iso-C15:0 CoA + 0.34 Anteiso-C15:0 CoA + 0.05 Iso-C16:0 CoA ⇌ CoA + 0.01 1ag3p_BS  (cytosol)

112. glycerol-3-phosphate acyltransferase (C12:0) (rxn08546), EC 2.3.1.15
   Glycerol-3-phosphate + Dodecanoyl-ACP → ACP + 1-dodecanoyl-sn-glycerol 3-phosphate  (cytosol)

113. tetradecanoyl-ACP:[acyl-carrier-protein] transferase (rxn05457), EC 2.3.1.1
   CoA + Myristoyl-ACP ⇌ Myristoyl-CoA + ACP  (cytosol)

114. myristoyl-glycerol-3-phosphate O-acyltransferase (rxn10203), EC 2.3.1.15
   Glycerol-3-phosphate + Myristoyl-CoA → CoA + 1-tetradecanoyl-sn-glycerol 3-phosphate  (cytosol)

115. 1-tetradecanoyl-sn-glycerol 3-phosphate O-acyltransferase (n-C14:0) (rxn08084), EC 2.3.1.51
   Myristoyl-ACP + 1-tetradecanoyl-sn-glycerol 3-phosphate → ACP + 1,2-ditetradecanoyl-sn-glycerol 3-phosphate  (cytosol)

116. 1-tetradec-7-enoyl-sn-glycerol 3-phosphate O-acyltransferase (n-C14:1) (rxn08085), EC 2.3.1.51
   Tetradecenoyl-ACP + 1-tetradec-7-enoyl-sn-glycerol 3-phosphate ⇌ ACP + 1,2-ditetradec-7-enoyl-sn-glycerol 3-phosphate  (cytosol)

117. 1-octadec-7-enoyl-sn-glycerol 3-phosphate O-acyltransferase (n-C18:1) (rxn08089), EC 2.3.1.51
   Octadecenoyl-ACP + 1-octadec-11-enoyl-sn-glycerol 3-phosphate ⇌ ACP + 1,2-dioctadec-11-enoyl-sn-glycerol 3-phosphate  (cytosol)

118. glycerol-3-phosphate acyltransferase (C14:1) (rxn08548), EC 2.3.1.15
   Glycerol-3-phosphate + Tetradecenoyl-ACP ⇌ ACP + 1-tetradec-7-enoyl-sn-glycerol 3-phosphate  (cytosol)

119. glycerol-3-phosphate acyltransferase (C18:1) (rxn08552), EC 2.3.1.15
   Glycerol-3-phosphate + Octadecenoyl-ACP ⇌ ACP + 1-octadec-11-enoyl-sn-glycerol 3-phosphate  (cytosol)

120. myristoyl-1-acylglycerol-3-phosphate O-acyltransferase (rxn10212), EC 2.3.1.51
   Myristoyl-CoA + 1-tetradecanoyl-sn-glycerol 3-phosphate → CoA + 1,2-ditetradecanoyl-sn-glycerol 3-phosphate  (cytosol)

121. 1-tetradecanoyl-sn-glycerol 3-phosphate O-acyltransferase (n-C12:0) (rxn08083), EC 2.3.1.51
   Dodecanoyl-ACP + 1-dodecanoyl-sn-glycerol 3-phosphate → ACP + 1,2-didodecanoyl-sn-glycerol 3-phosphate  (cytosol)

122. glycerol-3-phosphate acyltransferase (C14:0) (rxn08547), EC 2.3.1.15
   Glycerol-3-phosphate + Myristoyl-ACP → ACP + 1-tetradecanoyl-sn-glycerol 3-phosphate  (cytosol)

123. glycerol-3-phosphate acyltransferase (C16:0) (rxn08549), EC 2.3.1.15
   Glycerol-3-phosphate + Palmitoyl-ACP → ACP + 1-hexadecanoyl-sn-glycerol 3-phosphate  (cytosol)

124. 1-hexadecanoyl-sn-glycerol 3-phosphate O-acyltransferase (n-C16:0) (rxn08086), EC 2.3.1.51
   Palmitoyl-ACP + 1-hexadecanoyl-sn-glycerol 3-phosphate → ACP + 1,2-dihexadecanoyl-sn-glycerol 3-phosphate  (cytosol)

125. palmitoyl-1-acylglycerol-3-phosphate O-acyltransferase (rxn10211), EC 2.3.1.51
   Palmitoyl-CoA + 1-hexadecanoyl-sn-glycerol 3-phosphate → CoA + 1,2-dihexadecanoyl-sn-glycerol 3-phosphate  (cytosol)

126. glycerol-3-phosphate acyltransferase (C16:1) (rxn08550), EC 2.3.1.15
   Glycerol-3-phosphate + Hexadecenoyl-ACP → ACP + 1-hexadec-9-enoyl-sn-glycerol 3-phosphate  (cytosol)

127. 1-hexadec-7-enoyl-sn-glycerol 3-phosphate O-acyltransferase (n-C16:1) (rxn08087), EC 2.3.1.51
   Hexadecenoyl-ACP + 1-hexadec-9-enoyl-sn-glycerol 3-phosphate → ACP + 1,2-dihexadec-9-enoyl-sn-glycerol 3-phosphate  (cytosol)

128. glycerol-3-phosphate acyltransferase (C18:0) (rxn08551), EC 2.3.1.15
   Glycerol-3-phosphate + Octadecanoyl-ACP → ACP + 1-octadecanoyl-sn-glycerol 3-phosphate  (cytosol)

129. 1-octadecanoyl-sn-glycerol 3-phosphate O-acyltransferase (n-C18:0) (rxn08088), EC 2.3.1.51
   Octadecanoyl-ACP + 1-octadecanoyl-sn-glycerol 3-phosphate → ACP + 1,2-dioctadecanoyl-sn-glycerol 3-phosphate  (cytosol)

130. stearoyl-1-acylglycerol-3-phosphate O-acyltransferase (rxn10213), EC 2.3.1.51
   strcoa + 1-octadecanoyl-sn-glycerol 3-phosphate → CoA + 1,2-dioctadecanoyl-sn-glycerol 3-phosphate  (cytosol)

131. palmitoyl-glycerol-3-phosphate O-acyltransferase (rxn10202), EC 2.3.1.15
   Glycerol-3-phosphate + Palmitoyl-CoA → CoA + 1-hexadecanoyl-sn-glycerol 3-phosphate  (cytosol)

132. isoheptadecanoyl-glycerol-3-phosphate O-acyltransferase (rxn10205), EC 2.3.1.15
   Glycerol-3-phosphate + fa11coa → CoA + 1-isoheptadecanoyl-sn-glycerol 3-phosphate  (cytosol)

133. isoheptadecanoyl-1-acylglycerol-3-phosphate O-acyltransferase (rxn10214), EC 2.3.1.51
   fa11coa + 1-isoheptadecanoyl-sn-glycerol 3-phosphate → CoA + 1,2-diisoheptadecanoyl-sn-glycerol 3-phosphate  (cytosol)

134. anteisoheptadecanoyl-glycerol-3-phosphate O-acyltransferase (rxn10206), EC 2.3.1.15
   Glycerol-3-phosphate + fa12coa → CoA + 1-anteisoheptadecanoyl-sn-glycerol 3-phosphate  (cytosol)

135. anteisoheptadecanoyl-1-acylglycerol-3-phosphate O-acyltransferase (rxn10215), EC 2.3.1.51
   fa12coa + 1-anteisoheptadecanoyl-sn-glycerol 3-phosphate → CoA + 1,2-dianteisoheptadecanoyl-sn-glycerol 3-phosphate  (cytosol)

136. isotetradecanoyl-glycerol-3-phosphate O-acyltransferase (rxn10207), EC 2.3.1.15
   Glycerol-3-phosphate + fa1coa → CoA + 1-isotetradecanoyl-sn-glycerol 3-phosphate  (cytosol)

137. isotetradecanoyl-1-acylglycerol-3-phosphate O-acyltransferase (rxn10216), EC 2.3.1.51
   fa1coa + 1-isotetradecanoyl-sn-glycerol 3-phosphate → CoA + 1,2-diisotetradecanoyl-sn-glycerol 3-phosphate  (cytosol)

138. isopentadecanoyl-glycerol-3-phosphate O-acyltransferase (rxn10208), EC 2.3.1.15
   Glycerol-3-phosphate + fa3coa → CoA + 1-isopentadecanoyl-sn-glycerol 3-phosphate  (cytosol)

139. isopentadecanoyl-1-acylglycerol-3-phosphate O-acyltransferase (rxn10217), EC 2.3.1.51
   fa3coa + 1-isopentadecanoyl-sn-glycerol 3-phosphate → CoA + 1,2-diisopentadecanoyl-sn-glycerol 3-phosphate  (cytosol)

140. anteisopentadecanoyl-glycerol-3-phosphate O-acyltransferase (rxn10209), EC 2.3.1.15
   Glycerol-3-phosphate + fa4coa → CoA + 1-anteisopentadecanoyl-sn-glycerol 3-phosphate  (cytosol)

141. anteisopentadecanoyl-1-acylglycerol-3-phosphate O-acyltransferase (rxn10218), EC 2.3.1.51
   fa4coa + 1-anteisopentadecanoyl-sn-glycerol 3-phosphate → CoA + 1,2-dianteisopentadecanoyl-sn-glycerol 3-phosphate  (cytosol)

142. isohexadecanoyl-glycerol-3-phosphate O-acyltransferase (rxn10210), EC 2.3.1.15
   Glycerol-3-phosphate + fa6coa → CoA + 1-isohexadecanoyl-sn-glycerol 3-phosphate  (cytosol)

143. isohexadecanoyl-1-acylglycerol-3-phosphate O-acyltransferase (rxn10219), EC 2.3.1.51
   fa6coa + 1-isohexadecanoyl-sn-glycerol 3-phosphate → CoA + 1,2-diisohexadecanoyl-sn-glycerol 3-phosphate  (cytosol)

144. Dethiobiotin:sulfur sulfurtransferase (rxn00796), EC 2.8.1.6
   2 S + Dethiobiotin → BIOT + H2S  (cytosol)

145. sn-Glycero-3-phospho-1-inositol glycerophosphohydrolase (rxn00889), EC 3.1.4.44, 3.1.4.46
   H2O + sn-glycero-3-Phospho-1-inositol → Glycerol-3-phosphate + L-Inositol  (cytosol)

146. S-(5-deoxy-D-ribos-5-yl)-L-homocysteine homocysteine-lyase (rxn00955), EC 4.4.1.21
   H2O + S-Ribosylhomocysteine → D-Ribose + Homocysteine  (cytosol)

147. N-D-ribosylpurine ribohydrolase (rxn01683), EC 3.2.2.1
   H2O + Nebularine ⇌ D-Ribose + Purine  (cytosol)

148. Purine nucleoside:orthophosphate ribosyltransferase (rxn01684), EC 2.4.2.1
   Phosphate + H+ + Nebularine ⇌ Purine + Ribose 1-phosphate  (cytosol)

149. Pyrimidine-nucleoside:orthophosphate alpha-D-ribosyltransferase (rxn01650), EC 2.4.2.2
   Phosphate + N-D-Ribosylpyrimidine ⇌ Pyrimidine + Ribose 1-phosphate  (cytosol)

150. citrate hydro-lyase (rxn00973), EC 4.2.1.3
   Citrate ⇌ Isocitrate  (cytosol)

151. ATP:cellobiose 6-phosphotransferase (rxn01049), EC 2.7.1.85
   ATP + CELB → ADP + cellobiose 6-phoshate  (cytosol)

152. 6-Phospho-beta-D-glucosyl-(1,4)-D-gluxose glucohydrolase (rxn00608), EC 3.2.1.86
   H2O + cellobiose 6-phoshate → D-Glucose + D-glucose-6-phosphate  (cytosol)

153. Amylomaltase (maltohexaose) (rxn08129), EC 2.4.1.25
   Maltose + Maltohexaose ⇌ D-Glucose + Maltoheptaose  (cytosol)

154. Glucokinase (rxn09502), EC 2.7.1.2
   ATP + D-Glucose → ADP + beta-D-Glucose 6-phosphate  (cytosol)

155. beta-glucosidase (methyl-alpha-D-glucoside) (rxn09978), EC 3.2.1.21
   H2O + alpha-Methyl-D-glucoside ⇌ D-Glucose + Methanol  (cytosol)

156. beta-glucosidase (rxn09979), EC 3.2.1.21
   H2O + beta-Methylglucoside ⇌ D-Glucose + Methanol  (cytosol)

157. Protein-L-glutamate-O4-methyl-ester acylhydrolase (rxn06196), EC 3.1.1.61
   H2O + Protein glutamate methyl ester ⇌ H+ + Methanol + Protein glutamate  (cytosol)

158. S-Adenosyl-L-methionine:protein-L-glutamate O-methyltransferase (rxn06195), EC 2.1.1.80
   S-Adenosyl-L-methionine + Protein glutamate → S-Adenosyl-homocysteine + Protein glutamate methyl ester  (cytosol)

159. N-Acyl-D-glutamate amidohydrolase (rxn01155), EC 3.5.1.82
   H2O + N-Acyl-D-glutamate → Carboxylic acid + D-Glutamate  (cytosol)

160. Lactose 6-phosphate galactohydrolase (rxn01228), EC 3.2.1.23
   H2O + Lactose-6-phosphate → Phosphate + H+ + LACT  (cytosol)

161. Lactose galactohydrolase (rxn00816), EC 3.2.1.108, 3.2.1.23
   H2O + LACT → D-Glucose + Galactose  (cytosol)

162. aldose-1-epimerase (rxn08582), EC 5.1.3.3
   beta D-Galactose ⇌ Galactose  (cytosol)

163. butanoate:NAD+ delta2-oxidoreductase (rxn01237), EC 1.3.1.31
   NADH + H+ + 2-Butenoate → NAD + Butyrate  (cytosol)

164. Isomaltose 6-alpha-D-glucanohydrolase (rxn01259), EC 3.2.1.10
   H2O + Brachiose → 2 D-Glucose  (cytosol)

165. 3-Hydroxy-2-methylpropanoate:NAD+ oxidoreductase (rxn01480), EC 1.1.1.31, 1.1.1.35
   NADH + H+ + 3-Oxo-2-methylpropanoate → NAD + 3-Hydroxyisobutyrate  (cytosol)

166. succinyl-CoA:3-hydroxy-3-methylglutarate CoA-transferase (rxn01503), EC 2.8.3.13
   Succinyl-CoA + Meglutol ⇌ Succinate + HMG-CoA  (cytosol)

167. O-Succinyl-L-homoserine succinate-lyase (adding cysteine) (rxn01816), EC 2.5.1.48, 4.2.99.9
   Succinate + Cystathionine ⇌ L-Cysteine + O-Succinyl-L-homoserine  (cytosol)

168. thiazole phosphate synthesis (xylulose 5-phosphate), yeast-specific (rxn09631)
   Glycine + H+ + L-Cysteine + D-Xylulose5-phosphate + O-Acetyl-L-homoserine → 3 H2O + CO2 + NH3 + Pyruvate + Acetate + GABA + 4-Methyl-5--2-phosphoethyl-thiazole  (cytosol)

169. O-Acetylhomoserine succinate-lyase (adding cysteine) (rxn03382), EC 2.5.1.48
   Selenocysteine + O-Acetylhomoserine ⇌ Acetate + H+ + Selenocystathionine  (cytosol)

170. Selenocystathionine Lysteine-lyase (deaminating) (rxn03374), EC 4.4.1.1
   H2O + Selenocystathionine ⇌ NH3 + 2-Oxobutyrate + Selenocysteine  (cytosol)

171. Pyrimidine-5'-nucleotide phosphoribo(deoxyribo)hydrolase (rxn01562), EC 3.2.2.10
   H2O + Pyrimidine 5'-nucleotide → 3 H+ + ribose-5-phosphate + Pyrimidine  (cytosol)

172. Shikimate:NADP+ 5-oxidoreductase (rxn01741), EC 1.1.1.25
   NADPH + H+ + 5-Dehydroshikimate → NADP + Shikimate  (cytosol)

173. Allantoin amidohydrolase (rxn01748), EC 3.5.2.5
   H2O + Allantoin → H+ + Allantoate  (cytosol)

174. Citramalyl-CoA hydro-lyase (rxn01804), EC 4.2.1.56
   Citramalyl-CoA ⇌ H2O + Itaconyl-CoA  (cytosol)

175. (R)-10-Hydroxystearate 10-hydro-lyase (rxn02023), EC 4.2.1.53
   H2O + Oleate → (R)-10-Hydroxystearate  (cytosol)

176. 2-Propyn-1-al:NAD+ oxidoreductase (rxn02106), EC 1.2.1.3
   H2O + NAD + 2-Propyn-1-al → NADH + 2 H+ + Propynoate  (cytosol)

177. dTDPglucose 4-epimerase (rxn02138), EC 5.1.3.2
   dTDPglucose ⇌ dTDP-galactose  (cytosol)

178. 2-Acetolactate methylmutase (rxn02187), EC 5.4.99.3, 1.1.1.86
   2-Oxo-3-hydroxyisovalerate → ALCTT  (cytosol)

179. 3'-Ribonucleotide phosphohydrolase (rxn02195), EC 3.1.3.6
   H2O + 3'-Ribonucleotide → Phosphate + H+ + Ribonucleoside  (cytosol)

180. (2R,3S)-2,3-dimethylmalate hydro-lyase (dimethylmaleate-forming) (rxn02203), EC 4.2.1.85
   (2R,3S)-2,3-Dimethylmalate ⇌ H2O + Dimethylmaleic acid  (cytosol)

181. Nucleoside-2',3'-cyclic-phosphate 3'-nucleotidohydrolase (rxn02454), EC 3.1.4.16
   H2O + 2',3'-Cyclic nucleotide → Nucleoside 3'-phosphate  (cytosol)

182. Galactosylglycerol galactohydrolase (rxn02581), EC 3.2.1.23
   H2O + Galactosylglycerol → Glycerol + Galactose  (cytosol)

183. Digalactosylceramide galactohydrolase (rxn02822), EC 3.2.1.22
   H2O + Digalactosylceramide → Galactose + Cerebroside  (cytosol)

184. N-Acetylmuramoyl-Ala amidohydrolase (rxn02875), EC 3.5.1.28
   H2O + N-Acetylmuramoyl-Ala ⇌ L-Alanine + N-Acetyl-D-muramoate  (cytosol)

185. N-Acetylmuramoyl-Ala amidohydrolase (rxn14346), EC 3.5.1.28
   H2O + N-Acetylmuramoyl-Ala ⇌ L-Alanine + N-Acetylmuramate  (cytosol)

186. Trihexosylceramide N-acetylhexosaminohydrolase (rxn02922), EC 3.2.1.52
   H2O + Globoside → N-Acetyl-D-chondrosamine + Trihexosylceramide  (cytosol)

187. 3-Phospho-D-erythronate hydro-lyase (rxn02936), EC 4.2.1.11
   3-Phospho-D-erythronate ⇌ H2O + Phosphoenol-4-deoxy-3-tetrulosonate  (cytosol)

188. (S)-4-Amino-5-oxopentanoate:NADP+ 5-oxidoreductase (rxn02990), EC 1.2.1.41
   NADP + Phosphate + L-Glutamate1-semialdehyde ⇌ NADPH + L-Glutamyl 1-phosphate  (cytosol)

189. Glycodeoxycholate amidohydrolase (rxn03094), EC 3.5.1.24
   H2O + Glycodeoxycholate ⇌ Glycine + Deoxycholate  (cytosol)

190. Taurodeoxycholate amidohydrolase (rxn03095), EC 3.5.1.24
   H2O + Taurodeoxycholate ⇌ Taurine + Deoxycholate  (cytosol)

191. rxn03129, EC 1.3.99.-
   FADH2 + 3alpha,7alpha-Dihydroxy-5beta-cholest-24-enoyl-CoA → FAD + 3alpha,7alpha-Dihydroxy-5beta-cholestanoyl-CoA  (cytosol)

192. rxn03148, EC 1.3.99.-
   FADH2 + 3alpha,7alpha,12alpha-Trihydroxy-5beta-cholest-24-enoyl-CoA → FAD + 3alpha,7alpha,12alpha-Trihydroxy-5beta-cholestanoyl-CoA  (cytosol)

193. ATP:L-methione S-adenosyltransferase (rxn03264), EC 2.5.1.6
   H2O + ATP + Selenomethionine ⇌ Phosphate + PPi + Se-Adenosylselenomethionine  (cytosol)

194. dTDP-6-deoxy-L-mannose:NADP+ 4-oxidoreductase (rxn03269), EC 1.1.1.133
   NADPH + H+ + GDP-4-oxo-L-rhamnose → NADP + GDP-L-rhamnose  (cytosol)

195. rxn03282, EC 1.1.1.1
   NAD + 5beta-Cholestane-3alpha,7alpha,26-triol ⇌ NADH + H+ + 3alpha,7alpha-Dihydroxy-5beta-cholestan-26-al  (cytosol)

196. 3alpha,7alpha-Dihydroxy-5beta-cholestan-26-al:NAD+ oxidoreductase (rxn03106), EC 1.2.1.3
   H2O + NAD + 3alpha,7alpha-Dihydroxy-5beta-cholestan-26-al → NADH + 2 H+ + 3alpha,7alpha-Dihydroxy-5beta-cholestanate  (cytosol)

197. Se-Adenosylselenohomocysteine hydrolase (rxn03378), EC 3.3.1.1
   H2O + Se-Adenosylselenohomocysteine ⇌ Adenosine + Selenohomocysteine  (cytosol)

198. Undecaprenyl-diphospho-N-acetylmuramoyl-(N-acetylglucosamine)- (rxn03409), EC 6.3.1.2
   ATP + NH3 + Undecaprenyl-diphospho-N-acetylmuramoyl--N-acetylglucosamine-L-ala-D-glu-meso-2-6-diaminopimeloyl-D-ala-D-ala → ADP + Phosphate + H+ + Undecaprenyl-diphospho-N-acetylmuramoyl-(N-acetylglucosamine)-L-alanyl-D-glutaminyl-meso-2,6-diaminopimeloyl-D-alanyl-D-alanine  (cytosol)

199. Gal-beta1->3GalNAc-beta1->4Gal-beta1->4Glc-beta1->1'Cer (rxn03462), EC 3.2.1.23
   H2O + GA1 → Galactose + GA2  (cytosol)

200. beta-D-Galactosyl-1,4-beta-D-glucosylceramide (rxn02495), EC 3.2.1.52
   H2O + GA2 → N-Acetyl-D-chondrosamine + LacCer  (cytosol)

201. 2-Aryl-2-methylmalonate carboxy-lyase (rxn03509), EC 4.1.1.76
   H+ + 2-Aryl-2-methylmalonate ⇌ CO2 + 2-Arylpropionate  (cytosol)

202. rxn03548, EC 1.1.1.1
   trans-3-Chloro-2-propene-1-ol → 2 H+ + 3-Chloroallyl aldehyde  (cytosol)

203. ADPglucose:sn-glycerol-3-phosphate 2-beta-D-glucosyltransferase (rxn03553), EC 1.2.1.3
   H2O + 3-Chloroallyl aldehyde → 3 H+ + cis-3-Chloroacrylic acid  (cytosol)

204. rxn03549, EC 1.1.1.1
   cis-3-Chloro-2-propene-1-ol → 2 H+ + 3-Chloroallyl aldehyde  (cytosol)

205. 2-Hydroxy-5-methyl-cis,cis-muconic semialdehyde formylhydrolase (rxn03608), EC 3.7.1.9
   H2O + 2-Hydroxy-5-methyl-cis,cis-muconic semialdehyde → Formate + H+ + 2-Oxohex-trans-4-enoate  (cytosol)